A KEGG organism pathway
Organism: Sulfurimonas marina (Prokaryotes > Bacteria > Campylobacterota > Sulfurimonas)
Projected from a reference pathway through KEGG orthologs, so not all of it need apply to this organism.
Only part of this genome's gene assignments is listed here.

Reaction sequence 1:
1. L-Serine => O-Acetyl-L-serine. L-Serine + Acetyl-CoA <=> O-Acetyl-L-serine + CoA (R00586, EC 2.3.1.30). Catalysed by serine O-acetyltransferase: cysE (FJR03_06125).
2. O-Acetyl-L-serine + Hydrogen sulfide => L-Cysteine. O-Acetyl-L-serine + Hydrogen sulfide <=> L-Cysteine + Acetate (R00897, EC 2.5.1.47). Catalysed by cysteine synthase: cysK (FJR03_09245).

Further reactions:
Sulfate <=> Adenylyl sulfate. ATP + Sulfate <=> Diphosphate + Adenylyl sulfate (R00529, EC 2.7.7.4). Catalysed by sulfate adenylyltransferase: FJR03_03545.
Thiosulfate => Sulfate. Thiosulfate + 5 H2O + 8 Ferricytochrome c <=> 2 Sulfate + 8 Ferrocytochrome c + 10 H+ (R10151). Catalysed by L-cysteine S-thiosulfotransferase: soxA (FJR03_09940); S-sulfosulfanyl-L-cysteine sulfohydrolase: soxB (FJR03_09945); sulfane dehydrogenase subunit SoxC: soxC (FJR03_11020); sulfur-oxidizing protein SoxY: soxY (FJR03_09930); sulfur-oxidizing protein SoxZ: soxZ (FJR03_01610), soxZ (FJR03_09935), soxZ (FJR03_11035).
3'-Phosphoadenylyl sulfate => Adenylyl sulfate. 3'-Phosphoadenylyl sulfate + H2O <=> Adenylyl sulfate + Orthophosphate (R00508, EC 3.1.3.7). Catalysed by 3'(2'), 5'-bisphosphate nucleotidase: cysQ (FJR03_07250).
Sulfite => Sulfate. Sulfite + H2O + 2 Ferricytochrome c <=> Sulfate + 2 Ferrocytochrome c + 2 H+ (R00528, EC 1.8.2.1). Catalysed by sulfite dehydrogenase (cytochrome) subunit A: FJR03_06975.
Hydrogen sulfide => Polysulfide. n Hydrogen sulfide + n Quinone <=> Polysulfide + n Hydroquinone (R10152, EC 1.8.5.4). Catalysed by sulfide:quinone oxidoreductase: FJR03_00570, FJR03_03450.
L-Homoserine => O-Succinyl-L-homoserine. Succinyl-CoA + L-Homoserine <=> CoA + O-Succinyl-L-homoserine (R01777, EC 2.3.1.46). Catalysed by homoserine O-acetyltransferase/O-succinyltransferase: FJR03_03795.

Name of this pathway: Sulfur metabolism - Sulfurimonas marina
KEGG pathway smax00920
Class: Metabolism > Energy metabolism

Sulfur is an essential element for life and the metabolism of organic sulfur compounds plays an important role in the global sulfur cycle. Sulfur occurs in various oxidation states ranging from +6 in sulfate to -2 in sulfide (H2S). Sulfate reduction can occur in both an energy consuming assimilatory pathway and an energy producing dissimilatory pathway. The assimilatory pathway, which is found in a wide range of organisms, produces reduced sulfur compounds for the biosynthesis of S-containing amino acids and does not lead to direct excretion of sulfide. In the dissimilatory pathway, which is restricted to obligatory anaerobic bacterial and archaeal lineages, sulfate (or sulfur) is the terminal electron acceptor of the respiratory chain producing large quantities of inorganic sulfide. Both pathways start from the activation of sulfate by reaction with ATP to form adenylyl sulfate (APS). In the assimilatory pathway APS is converted to 3'-phosphoadenylyl sulfate (PAPS) and then reduced to sulfite, and sulfite is further reduced to sulfide by the assimilatory sulfite reductase. In the dissimilatory pathway APS is directly reduced to sulfite, and sulfite is further reduced to sulfide by the dissimilatory sulfite reductase. The capacity for oxidation of sulfur is quite widespread among bacteria and archaea, comprising phototrophs and chemolithoautotrophs. The SOX (sulfur-oxidation) system is a well-known sulfur oxidation pathway and is found in both photosynthetic and non-photosynthetic sulfur-oxidizing bacteria. Green sulfur bacteria and purple sulfur bacteria carry out anoxygenic photosynthesis with reduced sulfur compounds such as sulfide and elemental sulfur, as well as thiosulfate (in some species with the SOX system), as the electron donor for photoautotrophic growth. In some chemolithoautotrophic sulfur oxidizers (such as Thiobacillus denitrificans), it has been suggested that dissimilatory sulfur reduction enzymes operate in the reverse direction, forming a sulfur oxidation pathway from sulfite to APS and then to sulfate.

Modules complete in this genome:
Cysteine biosynthesis, serine => cysteine (M00021)
